nitrobenzene degradation II

Organism: Zea mays Ky21
Source: MaizeGDB_E2P2_Ky21 E2P2 pathway table (computationally predicted pathway/genome database)

Identifier: PWY-5640
Pathway class: Nitrobenzene Degradation
Evidence in the reference record: computational

Summary (from the reference record of this pathway):
Summary from MetaCyc:

nitrobenzene is frequently released in the effluent from explosives manufacture as well as in the manufacture of organic chemicals and plastics. It is the primary starting material for the manufacture of aniline, a compound used in the production of polyurethane [PMID 8368838]. The pollution potential of nitrobenzene is very large, and it is listed among the U.S. Environmental Protection Agency priority pollutants.

The bacterium Comamonas sp. JS765, which was isolated from an industrial waste treatment plant in New Jersey, can utilize nitrobenzene as the sole source for carbon, nitrogen and energy [PMID 16535050]. nitrobenzene is converted to catechol by the enzyme nitrobenzene dioxygenase, a large complex that belongs to the family of Rieske nonheme iron oxygenases [PMID 11823201]. The catechol is then degraded by a meta-cleavage pathway via 2-oxopent-4-enoate to pyruvate and acetyl-CoA [PMID 10382261].

A different pathway for the degeradation of nitrobenzene is described in nitrobenzene degradation I.

Reaction steps:
1. nitrobenzene + dioxygen + NADH => catechol + nitrite + NAD+ (EC 1.14.12.23; RXN-3661)
   enzyme: nitroarene dioxygenase, encoded by Zm00031ab147980, Zm00031ab206680

Genes (2): Zm00031ab147980, Zm00031ab206680
